Receptor: IFNGR1
Organism: Sus scrofa

Ligands in cell-cell communication lists:
- IFNG (Interferon gamma): listed by ConnectomeDB2025; inferred from the human pair; PMID 10811850, 10986460, 11250200, 12165521